L-methionine biosynthesis via salvage pathway in Salipiger abyssi

Class: Amino-acid biosynthesis. Proteins placed by automatic annotation (unreviewed entries).

Sub-pathway: S-methyl-5-thio-alpha-D-ribose 1-phosphate from S-methyl-5'-thioadenosine (phosphorylase route)
Step 1 of 1: S-methyl-5'-thioadenosine phosphorylase (EC 2.4.2.28). Genes: mtnP (Ga0080574_TMP1209, A0A1P8UQ70)
  S-methyl-5'-thioadenosine + phosphate = 5-(methylsulfanyl)-alpha-D-ribose 1-phosphate + adenine [RHEA:11852]
